# Burkholderia mallei FMH 23344

Carbohydrate-active enzymes of this genome, by CAZy family (locus or protein name [GenBank protein]).
Taxonomy ID: 13373
Lineage: cellular organisms; Bacteria; Pseudomonadati; Pseudomonadota; Betaproteobacteria; Burkholderiales; Burkholderiaceae; Burkholderia; pseudomallei group
Glycoside Hydrolases (GH) in 36 proteins; GlycosylTransferases (GT) in 58 proteins; Carbohydrate Esterases (CE) in 4 proteins; Auxiliary Activitys (AA) in 4 proteins; Carbohydrate-Binding Modules (CBM) in 11 proteins

GH2
  DM51_3020 [AIP76715.1]
GH3
  DM51_3369 (fragment) [AIP74583.1]
  DM51_337 [AIP77791.1]
  DM51_643 (probable fragment) [AIP77447.1]
  DM51_3368 [AIP73763.1]
GH8
  DM51_3291 [AIP74349.1]
GH13
  DM51_585 (TreY) [AIP77905.1]
  DM51_591 (TreS) [AIP77555.1]
  DM51_589 (GlgB) (fragment) [AIP75313.1]
GH15
  DM51_1598 [AIP76518.1]
GH18+CBM5+CBM5
  DM51_894 [AIP75173.1]
GH20
  DM51_2769 (ChB) [AIP75271.1]
GH23
  DM51_2911 [AIP77559.1]
  DM51_1804 [AIP75416.1]
  DM51_3230 [AIP74719.1]
GH23+CBM50+CBM50
  DM51_533 [AIP76216.1]
GH32
  DM51_4191 [AIP74318.1]
GH37
  DM51_4830 [AIP74877.1]
GH39
  DM51_845 [AIP76871.1]
  DM51_3858 [AIP73398.1]
GH68
  DM51_4192 (LsdA) [AIP73756.1]
GH73
  DM51_2928 (FlgJ) [AIP76935.1]
GH77
  DM51_586 (MalQ) [AIP75085.1]
GH79
  DM51_596 [AIP75714.1]
GH87
  DM51_1486 [AIP76818.1]
GH92
  DM51_3613 [AIP74582.1]
GH102
  DM51_4260 [AIP73778.1]
GH103
  DM51_213 (MltB) [AIP76781.1]
GH176
  DM51_4519 [AIP74859.1]
GHnc
  DM51_2413 [AIP76115.1]
  DM51_2526 (RlpA) [AIP77485.1]
  DM51_1138 [AIP77391.1]
GHnc+GH13
  DM51_592 [AIP75178.1]
GT1
  DM51_4605 [AIP74562.1]
GT2
  DM51_1652 [AIP75380.1]
  DM51_4188 [AIP73992.1]
  DM51_3286 (BcsA) [AIP74123.1]
  DM51_1651 [AIP77092.1]
  DM51_5038 [AIP74137.1]
  DM51_3667 [AIP74085.1]
  DM51_1843 [AIP75895.1]
  DM51_1580 [AIP76994.1]
  DM51_1104 [AIP77882.1]
  DM51_1320 [AIP75572.1]
  DM51_1649 (fragment) [AIP75201.1]
  DM51_3643 [AIP74405.1]
  DM51_3661 [AIP74244.1]
GT2+GT2
  DM51_1650 [AIP77683.1]
GT4
  DM51_3016 [AIP75094.1]
  DM51_3013 [AIP75335.1]
  DM51_3029 [AIP76861.1]
  DM51_1950 (fragment) [AIP75054.1]
  DM51_1944 (fragment) [AIP77253.1]
  DM51_3657 [AIP73903.1]
  DM51_1531 [AIP75719.1]
  DM51_1844 [AIP75607.1]
  DM51_1129 [AIP77002.1]
  DM51_2483 [AIP76163.1]
  DM51_1582 [AIP77900.1]
  DM51_1585 [AIP76065.1]
  DM51_356 [AIP76368.1]
  DM51_3664 (fragment) [AIP73638.1]
GT4+GT4
  DM51_3401 [AIP73512.1]
GT9
  DM51_1764 (WaaC) [AIP76841.1]
  DM51_1581 (fragment) [AIP76296.1]
  DM51_1840 (WaaC) [AIP77250.1]
  DM51_3666 [AIP74699.1]
  DM51_86 (WaaF) [AIP75370.1]
  DM51_3669 [AIP74068.1]
  DM51_1584 [AIP76106.1]
GT19
  DM51_1243 (LpxB) [AIP77521.1]
GT20
  DM51_2618 (OtsA) [AIP75742.1]
  DM51_354 (OtsA) [AIP76924.1]
GT21
  DM51_2943 [AIP75300.1]
  DM51_366 [AIP78104.1]
GT28
  DM51_2186 (MurG) [AIP77666.1]
GT30
  DM51_1838 [AIP77082.1]
GT41
  DM51_2493 [AIP77213.1]
GT51
  DM51_3723 [AIP73489.1]
  DM51_3525 [AIP74069.1]
  DM51_1201 [AIP77747.1]
  DM51_2380 [AIP77311.1]
  DM51_2127 (MtgA) [AIP75570.1]
  DM51_4386 (PbpC) [AIP74801.1]
GT83
  DM51_1101 [AIP76135.1]
GT104
  DM51_340 [AIP77768.1]
GT107+GT107
  DM51_1951 (fragment) [AIP76409.1]
GT112
  DM51_4451 [AIP73795.1]
GT119
  DM51_2187 (FtsW) [AIP76140.1]
  DM51_3134 (MrdB) [AIP75041.1]
GT121
  DM51_1583 [AIP77755.1]
CE4
  DM51_1212 [AIP78056.1]
CE9
  DM51_2765 (NagA) [AIP75443.1]
CE11
  DM51_2179 (LpxC) [AIP75669.1]
  DM51_1929 [AIP75148.1]
AA10
  DM51_2512 [AIP76721.1]
  DM51_3477 [AIP74142.1]
CBM13+CBM13+AA5
  DM51_610 (fragment) [AIP76117.1]
  DM51_3360 [AIP73371.1]
CBM48
  DM51_590 [AIP76824.1]
CBM48+GH13
  DM51_588 (GlgX) [AIP77978.1]
  DM51_587 (TreZ) [AIP76098.1]
CBM50
  DM51_573 [AIP78079.1]
  DM51_4940 [AIP73220.1]
  DM51_4145 [AIP73590.1]
  DM51_1072 [AIP75741.1]